Phospholipid metabolism in Bacillus benzoevorans

Class: Lipid metabolism. Proteins placed by automatic annotation (unreviewed entries).

Member: acyl phosphate:glycerol-3-phosphate acyltransferase (EC 2.3.1.275). Genes: plsY (HNR53_004079, A0A7X0HV42), plsY (HNR53_004483, A0A7X0HVS7)
  an acyl phosphate + sn-glycerol 3-phosphate = a 1-acyl-sn-glycero-3-phosphate + phosphate [RHEA:34075]
Member: phosphate acyltransferase (EC 2.3.1.274). Genes: plsX (HNR53_000388, A0A7X0LTV0)
  a fatty acyl-[ACP] + phosphate = an acyl phosphate + holo-[ACP] [RHEA:42292]
